Organism: Rattus norvegicus (translated from human by orthology)

Regulation collected from pathway and interaction resources:
A0A0G2JSI8 regulates transcription of [this gene product] [HTRIdb; PMID 20610535]
Binding partners, no direction known: A0A0G2K410 [HINT, Lit-BM-17; PMID 10436028, 26496610, 33961781]; Ap4b1 [HINT, HPRD, Lit-BM-17; PMID 11409905, 26496610, 32073997, 33961781, 10436028]; Arf1 [HPRD, Lit-BM-17; PMID 11707398]

Target: Ap4e1
Identifier: D3ZX21